A KEGG organism pathway
Organism: Corticium candelabrum (Eukaryotes > Animals > other Metazoa > Poriferans)
Projected from a reference pathway through KEGG orthologs, so not all of it need apply to this organism.
Only part of this genome's gene assignments is listed here.

Genes
- 134177539: dihydrofolate reductase [K00287; EC 1.5.1.3]
- 134195629: homocysteine S-methyltransferase [K00547; EC 2.1.1.10]
- 134195276: glycine hydroxymethyltransferase [K00600; EC 2.1.2.1]
- 134190642: folylpolyglutamate synthase, mitochondrial-like isoform X1 [K01930; EC 6.3.2.17]
- 134179471: 5-formyltetrahydrofolate cyclo-ligase [K01934; EC 6.3.3.2]
- 134179192: glutamate carboxypeptidase II (folate hydrolase 1) [K14592; EC 3.4.17.21]
- 134186472: proton-coupled folate transporter-like isoform X1 [K14613]
- 134181952: methylenetetrahydrofolate reductase (NADPH) [K25004; EC 1.5.1.53]

The pathway described above: Folate transport and metabolism - Corticium candelabrum
KEGG pathway cclm04981
Class: Organismal Systems > Digestive system
